Proteasome - Thermococcus thioreducens
KEGG pathway ttd03050
Organism: Thermococcus thioreducens (Prokaryotes > Archaea > Methanobacteriota > Thermococcus)
The steps and any description are KEGG's general ones. This genome's genes are matched to them by orthology.
Only part of this genome's gene assignments is listed here.
Class: Genetic Information Processing > Folding, sorting and degradation

Genes
A3L14_02180: proteasome subunit alpha [K03432; EC 3.4.25.1]
A3L14_03035: proteasome subunit beta [K03433; EC 3.4.25.1]
A3L14_10240: proteasome subunit beta [K03433; EC 3.4.25.1]
